A KEGG organism pathway
Organism: Pseudomonas wenzhouensis (Prokaryotes > Bacteria > other Gammaproteobacteria > Pseudomonas)
Derived from the reference map by orthology, which does not show that the pathway is active here.

[Reactions]
- L-Methionine => S-Adenosyl-L-methionine. Orthophosphate + Diphosphate + S-Adenosyl-L-methionine <=> ATP + L-Methionine + H2O (R00177, EC 2.5.1.6). Catalysed by S-adenosylmethionine synthetase: metK (J7655_02375).
- cis-beta-D-Glucosyl-2-hydroxycinnamate => cis-2-Hydroxycinnamate. cis-beta-D-Glucosyl-2-hydroxycinnamate + H2O <=> cis-2-Hydroxycinnamate + D-Glucose (R04998, EC 3.2.1.21). Catalysed by beta-glucosidase: bglX (J7655_06560).
- 3-Dehydroshikimate => 3,5-Dehydroshikimate. 3-Dehydroshikimate + NADP+ <=> 3,5-Dehydroshikimate + NADPH + H+ (R12885, EC 1.1.1.25). Catalysed by shikimate dehydrogenase: aroE (J7655_00405).

[Compounds on the reference map, across all species]
S-Adenosyl-L-methionine; Acetyl-CoA; Oxaloacetate; L-Aspartate; L-Methionine; Phosphoenolpyruvate; L-Tryptophan; L-Phenylalanine; L-Tyrosine; Malonyl-CoA; Anthranilate; Agmatine; p-Coumaroyl-CoA; Chorismate; Prephenate; Caffeoyl-CoA; Geranylgeranyl diphosphate; Feruloyl-CoA; trans-Cinnamate; trans,trans-Farnesyl diphosphate; Indole; Shikimate; Coniferyl alcohol; Squalene; Bergaptol; Xanthotoxol; (S)-2,3-Epoxysqualene; 1-O-Galloyl-beta-D-glucose; 3-(2-Hydroxyphenyl)propanoate; Gallate; Scopolin; Bergapten; Scopoletin; trans-2-Hydroxycinnamate; Xanthotoxin; Isopimpinellin; Dihydrocoumarin; 3-Dehydroshikimate; 5-Hydroxyxanthotoxin; Indoleglycerol phosphate; p-Coumaroylagmatine; Pentagalloylglucose; DIMBOA-glucoside; trans-beta-D-Glucosyl-2-hydroxycinnamate; Nicotianamine; (+)-Pinoresinol; cis-2-Hydroxycinnamate; cis-beta-D-Glucosyl-2-hydroxycinnamate; Coumarin; Zeaxanthin; Dronabinol; Cannabidiol; Gramine; Hordatine A; Hordatine B; Crocetin; Crocin; beta-Amyrin; Echinocystic acid; Ginsenoside Rg1; Quillaic acid; Angelicin; Esculetin; Fraxetin; Marmesin; Psoralen; Scoparone; Umbelliferone; Deoxypodophyllotoxin; Dihydroanhydropodorhizol; Lariciresinol; Matairesinol; Cannabidiolic acid; Podophyllotoxin; 3-Hydroxyindolin-2-one; Indolin-2-one; 2'-Deoxymugineic acid; 3''-Deamino-3''-oxonicotianamine; Mugineic acid; 3-Epihydroxymugineic acid; 3-Epihydroxy-2'-deoxymugineic acid; HBOA; DIBOA; DIBOA-glucoside; Picrocrocin; Safranal; Oleanolic acid; trans-Crocetin (beta-D-glucosyl) (beta-D-gentibiosyl) ester; TRIBOA-glucoside; Isoscopoletin; Osthenol; Demethylsuberosin; Secoisolariciresinol; Feruloylagmatine; (+)-Columbianetin; Crocetin dialdehyde; (3S)-3-Hydroxycyclocitral; Dammarenediol-II; beta-D-Glucosyl crocetin; Bis(beta-D-glucosyl) crocetin; beta-D-Gentiobiosyl crocetin; Cannabigerolate; 3,5,7-Trioxododecanoyl-CoA; 2,4-Dihydroxy-6-pentylbenzoate; (-)-Lariciresinol; (-)-Pinoresinol; (+)-Secoisolariciresinol; Ginsenoside Rb1; Protopanaxadiol; Protopanaxatriol; Ginsenoside Rd; Ginsenoside Rg3; Ginsenoside F2; Ginsenoside F1; beta-Citraurin; Bursehernin; (-)-5'-Demethylyatein; Pluviatolide; 6-Hydroxyferuloyl-CoA; 3-(Aminomethyl)indole; (1H-Indol-3-yl)-N-methylmethanamine; Delta9-Tetrahydrocannabinolate; Sideretin; 2,4-Dihydroxycinnamoyl-CoA; Ginsenoside C-K; (20S)-Ginsenoside Rh2; Ginsenoside Rh1; Bergamottin; Epoxybergamottin; 6',7'-Dihydroxybergamottin; 3,5-Dehydroshikimate; 5,8-Dihydroxypsoralen; 8-Hydroxybergapten; 6,7,8-Trihydroxycoumarin; Quillaic acid 3-O-beta-D-glucuronide; Quillaic acid 3-O-beta-D-galactosyl-1,2-beta-D-glucuronide; Quillaic acid 3-O-beta-D-xylosyl-1,3-(beta-D-galactosyl-1,2)-beta-D-glucuronide; Quillaic acid 3-O-alpha-L-rhamnosyl-1,3-(beta-D-galactosyl-1,2)-beta-D-glucuronide; Quillaic acid 3-O-beta-D-xylosyl-1,3-(beta-D-galactosyl-1,2)-beta-D-glucuronide-28-O-beta-D-fucoside; Quillaic acid 3-O-alpha-L-rhamnosyl-1,3-(beta-D-galactosyl-1,2)-beta-D-glucuronide-28-O-beta-D-fucoside; Quillaic acid 3-O-beta-D-xylosyl-1,3-(beta-D-galactosyl-1,2)-beta-D-glucuronide-28-O-alpha-L-rhamnosyl-1,2-beta-D-fucoside; Quillaic acid 3-O-alpha-L-rhamnosyl-1,3-(beta-D-galactosyl-1,2)-beta-D-glucuronide-28-O-alpha-L-rhamnosyl-1,2-beta-D-fucoside; Quillaic acid 3-O-beta-D-xylosyl-1,3-(beta-D-galactosyl-1,2)-beta-D-glucuronide-28-O-beta-D-xylosyl-1,4-alpha-L-rhamnosyl-1,2-beta-D-fucoside; Quillaic acid 3-O-alpha-L-rhamnosyl-1,3-(beta-D-galactosyl-1,2)-beta-D-glucuronide-28-O-beta-D-xylosyl-1,4-alpha-L-rhamnosyl-1,2-beta-D-fucoside; Quillaic acid 3-O-beta-D-xylosyl-1,3-(beta-D-galactosyl-1,2)-beta-D-glucuronide-28-O-beta-D-xylosyl-1,3-beta-D-xylosyl-1,4-alpha-L-rhamnosyl-1,2-beta-D-fucoside; Quillaic acid 3-O-alpha-L-rhamnosyl-1,3-(beta-D-galactosyl-1,2)-beta-D-glucuronide-28-O-beta-D-xylosyl-1,3-beta-D-xylosyl-1,4-alpha-L-rhamnosyl-1,2-beta-D-fucoside; Quillaic acid 3-O-beta-D-xylosyl-1,3-(beta-D-galactosyl-1,2)-beta-D-glucuronide-28-O-beta-D-apiosyl-1,3-beta-D-xylosyl-1,4-alpha-L-rhamnosyl-1,2-beta-D-fucoside; Quillaic acid 3-O-alpha-L-rhamnosyl-1,3-(beta-D-galactosyl-1,2)-beta-D-glucuronide-28-O-beta-D-apiosyl-1,3-beta-D-xylosyl-1,4-alpha-L-rhamnosyl-1,2-beta-D-fucoside; Quillaic acid 3-O-beta-D-xylosyl-1,3-(beta-D-galactosyl-1,2)-beta-D-glucuronide 28-O-beta-D-apiosyl-1,3-beta-D-xylosyl-1,4-(beta-D-glucosyl-1,3)-alpha-L-rhamnosyl-1,2-(alpha-L-rhamnosyl-1,3)-4-O-acetyl-beta-D-fucoside

Name of this pathway: Biosynthesis of various plant secondary metabolites - Pseudomonas wenzhouensis
KEGG pathway pwz00999
Class: Metabolism > Biosynthesis of other secondary metabolites

[Related pathways]
- Glycolysis / Gluconeogenesis; Citrate cycle (TCA cycle); Cysteine and methionine metabolism; Phenylalanine, tyrosine and tryptophan biosynthesis; Terpenoid backbone biosynthesis
